# Redox homeostasis > enzymatic reactive oxygen scavenging > glutathione peroxidase

Organism: Panicum hallii
Source: MapMan bin assignment (PLAZA 5.0)

Genes assigned to this bin (7):
- Pahal.1G338500
- Pahal.4G300000
- Pahal.7G248600
- Pahal.7G343100
- Pahal.8G124800
- Pahal.9G458900
- Pahal.9G473400

Identifier: 10.2.3
Parent bin: Redox homeostasis > enzymatic reactive oxygen scavenging
